sphingolipid biosynthesis (plants)

Organism: Cannabis sativa Purple Kush
Source: Csativa_pkCyc enzyme list, placed on PMN pathways by enzyme name (computationally predicted pathway/genome database)

Steps:
1. H+ + L-serine + palmitoyl-CoA => CO2 + 3-dehydrosphinganine + coenzyme A (EC 2.3.1.50; SERINE-C-PALMITOYLTRANSFERASE-RXN)
   enzyme: serine palmitoyltransferase, encoded by PK07473.1, PK29637.1, PK08761.1
2. 3-dehydrosphinganine + NADPH + H+ => sphinganine + NADP+ (EC 1.1.1.102; 3-DEHYDROSPHINGANINE-REDUCTASE-RXN)
   enzyme: 3-dehydrosphinganine reductase, encoded by PK26547.1, PK19070.1
3. sphinganine + an acyl-CoA => a dihydroceramide + coenzyme A + H+ (EC 2.3.1.24; RXN-7792)
   no enzyme is linked to this step in the database
4. a dihydroceramide + a sterol 3-glucoside => a β-D-glucosyl-N-acylsphinganine + a sterol (EC 2.4.1; RXN-7801)
   no enzyme is linked to this step in the database
5. UDP-α-D-glucose + a dihydroceramide => a β-D-glucosyl-N-acylsphinganine + UDP + H+ (EC 2.4.1.80; RXN-7793)
   enzyme: Ceramide glucosyltransferase, encoded by PK04019.1
   follows step 3
6. a β-D-glucosyl-N-acylsphinganine + dioxygen + 2 ferrocytochrome b5 + 2 H+ => a β-D-glucosyl-N-acylsphingosine + 2 ferricytochrome b5 + 2 H2O (EC 1.14.19.17; RXN-11341)
   no enzyme is linked to this step in the database
   follows step 4
7. a dihydroceramide + dioxygen + 2 ferrocytochrome b5 + 2 H+ => a (C18)-phytoceramide + H2O + 2 ferricytochrome b5 (EC 1.14.18.5; RXN-14250)
   enzyme: sphingolipid 4-monooxygenase, encoded by PK28965.1, PK09188.1, PK06628.1, PK15809.1
   follows step 3
8. a (C18)-phytoceramide + dioxygen + 2 ferrocytochrome b5 + 2 H+ => an (8E)-4-hydroxysphing-8-enine ceramide + 2 ferricytochrome b5 + 2 H2O (EC 1.14.19.29; RXN-7798)
   enzyme: ceramide II desaturase, encoded by PK05394.1
9. a dihydroceramide + ATP => a dihydroceramide 1-phosphate + ADP + H+ (EC 2.7.1.138; RXN-7799)
   enzyme: Ceramide kinase, encoded by PK03477.1
   follows step 3
10. a dihydroceramide + dioxygen + 2 ferrocytochrome b5 + 2 H+ => a (2'R)-2'-hydroxydihydroceramide + 2 ferricytochrome b5 + H2O (EC 1.14.18.7; RXN-7796)
   no enzyme is linked to this step in the database
   follows step 3
11. a 1-phosphatidyl-1D-myo-inositol + a dihydroceramide => an inositol phosphodihydroceramide + a 1,2-diacyl-sn-glycerol (EC 2.7.1; RXN-7795)
   enzyme: inositolphosphorylceramide synthase, encoded by PK10971.1, PK28785.1
   follows step 3
12. sphinganine + ATP => H+ + sphinganine 1-phosphate + ADP (EC 2.7.1.91; SPHINGANINE-KINASE-RXN)
   enzyme: sphinganine kinase, encoded by PK20767.1, PK28204.1
   follows step 2
13. sphinganine + dioxygen + 2 ferrocytochrome b5 + 2 H+ => phytosphingosine + H2O + 2 ferricytochrome b5 (EC 1.14.18.5; RXN3O-1380)
   no enzyme is linked to this step in the database
   follows step 2

Genes (16): PK07473.1, PK29637.1, PK08761.1, PK26547.1, PK19070.1, PK04019.1, PK28965.1, PK09188.1, PK06628.1, PK15809.1, PK05394.1, PK03477.1, PK10971.1, PK28785.1, PK20767.1, PK28204.1

Identifier: PWY-5129
Synonyms: ceramide biosynthesis (plants)
Pathway class: Sphingolipid Biosynthesis
Evidence in the reference record: computational

Summary (from the reference record of this pathway):
General Background Sphingolipids are ubiquitous components of eukaryotic cells. They are composed of a long-chain base (amino alcohol), an amide linked fatty acyl chain, and a polar head. The predominant long-chain bases in plants are C18 amino alcohols, with sphinganine, 4-hydroxysphinganine, and 4-hydroxy-8-sphingenine being the prevalent long-chain bases. Whilst, the prevalent long-chain bases of many mammalian sphingolipids, sphingosine (4-sphingenine), is found only in trace amounts in plants. The predominant fatty acyl chains in plants are alpha-hydroxy fatty acids, with saturated C22 to C26 hydroxy fatty acyl chains, especially 2-hydroxylignoceric acid, are the most common ones. Ceramide (without a polar head group), glucosylceramide, and derivatives of inositolphosphorylceramide are the predominant plant sphingolipids. Sphingomyelin, which has phosphocholine as the polar head group and is the major phosphosphingolipid in animals, has not been detected in plants. On the other hand, yeast contains exclusively inositolphosphorylceramides. Species- and tissue-specific diversity of the long-chain base and fatty acyl chain exists in plant glucosylceramides. In general, seed glucosylceramides are enriched with dihydroxy long-chain bases and C16 to C20 saturated hydroxy fatty acids. In contrast, leaves are enriched with trihydroxy long-chain bases and very long-chain (C20 to C26) saturated and monoenoic hydroxy fatty acids. Monoenoic hydroxyl fatty acids are predominantly found in glucosylceramides from cold hardy crops and Arabidopsis. It is estimated that sphingolipids account for up to 10% of total lipids in plants. Glucosylceramide is the major sphingolipid. It is a significant lipid component of the plant cell plasma and tonoplast. While our knowledge of sphingolipid functions are mainly learned from studies in mammals and yeast, plant sphingolipids are thought to serve as membrane structural components and signal molecules. About This Pathway Two mechanisms were shown for ceramide formation via condensation of a fatty acyl group with the amino group of a long chain base. One utilizes acyl-CoAs and is catalyzed by sphinganine N-acyltransferase, the other uses free fatty acids by ceramide synthase. The sphinganine N-acyltransferase route is most likely the major route in plants. The relative activity of sphinganine N-acyltransferase using acyl-CoA of varying chain length from 16 to 24 carbons parallel the distribution of fatty acyl chains in glucosylceramides from different plant sources. It suggests that sphinganine N-acyltransferase plays a key role in determining the respective acyl chain composition of naturally occurring plant glucosylceramides. Although hydroxylation of the long chain base can occur with free sphinganine, hydroxylation and desaturation of long chain bases, as well as alpha-hydroxylation of fatty acyl chains, occur primarily after the formation of ceramides.
